# Nucleotide metabolism > pyrimidines > catabolism > alanine aminotransferase (PYD4)

Organism: Durio zibethinus
Source: MapMan bin assignment (PLAZA 5.0)

Genes assigned to this bin (4):
- Duzib212G0427
- Duzib151G0528
- Duzib147G1414
- Duzib151G0898

Identifier: 6.2.4.6
Parent bin: Nucleotide metabolism > pyrimidines > catabolism
